Organism: Chenopodium quinoa
Source: MapMan bin assignment (MapMan store resource 546)

Calcium-dependent activator (2):
aur62019400-ra, aur62006092-ra

Calcium-dependent regulatory protein (1):
aur62009157-ra

MapMan bin: External stimuli response > salinity > SOS (Salt Overly Sensitive) signalling pathway > SOS3-SOS2 signalling
Identifier: 26.6.1.1
Parent bin: External stimuli response > salinity > SOS (Salt Overly Sensitive) signalling pathway
Child terms with annotated genes: External stimuli response > salinity > SOS (Salt Overly Sensitive) signalling pathway > SOS3-SOS2 signalling > calcium-dependent SOS2 activator (SOS3) (2); External stimuli response > salinity > SOS (Salt Overly Sensitive) signalling pathway > SOS3-SOS2 signalling > calcium-dependent regulatory protein (SCaBP8/CBL10) (1)
